MapMan bin: Protein homeostasis > ubiquitin-proteasome system > ubiquitin-fold protein deconjugation > ubiquitin deconjugation > UBP deubiquitinase activities
Species: Lactuca sativa
Database: MapMan bin assignment (PLAZA 5.0)
Identifier: 19.2.3.1.1
Parent bin: Protein homeostasis > ubiquitin-proteasome system > ubiquitin-fold protein deconjugation > ubiquitin deconjugation
Child terms with annotated genes: Protein homeostasis > ubiquitin-proteasome system > ubiquitin-fold protein deconjugation > ubiquitin deconjugation > UBP deubiquitinase activities > deubiquitinase (UBP1-2) (2); Protein homeostasis > ubiquitin-proteasome system > ubiquitin-fold protein deconjugation > ubiquitin deconjugation > UBP deubiquitinase activities > deubiquitinase (UBP26) (1); Protein homeostasis > ubiquitin-proteasome system > ubiquitin-fold protein deconjugation > ubiquitin deconjugation > UBP deubiquitinase activities > deubiquitinase (UBP27) (1); Protein homeostasis > ubiquitin-proteasome system > ubiquitin-fold protein deconjugation > ubiquitin deconjugation > UBP deubiquitinase activities > deubiquitinase (UBP3-4) (6); Protein homeostasis > ubiquitin-proteasome system > ubiquitin-fold protein deconjugation > ubiquitin deconjugation > UBP deubiquitinase activities > deubiquitinase (UBP5/8-11) (5); Protein homeostasis > ubiquitin-proteasome system > ubiquitin-fold protein deconjugation > ubiquitin deconjugation > UBP deubiquitinase activities > deubiquitinase (UBP6-7) (3); Protein homeostasis > ubiquitin-proteasome system > ubiquitin-fold protein deconjugation > ubiquitin deconjugation > UBP deubiquitinase activities > deubiquitinase (UBP12-13) (5); Protein homeostasis > ubiquitin-proteasome system > ubiquitin-fold protein deconjugation > ubiquitin deconjugation > UBP deubiquitinase activities > deubiquitinase (UBP15-21) (4); Protein homeostasis > ubiquitin-proteasome system > ubiquitin-fold protein deconjugation > ubiquitin deconjugation > UBP deubiquitinase activities > deubiquitinase (UBP22) (2); Protein homeostasis > ubiquitin-proteasome system > ubiquitin-fold protein deconjugation > ubiquitin deconjugation > UBP deubiquitinase activities > deubiquitinase (UBP23) (1); Protein homeostasis > ubiquitin-proteasome system > ubiquitin-fold protein deconjugation > ubiquitin deconjugation > UBP deubiquitinase activities > deubiquitinase (UBP24) (3)

Protein homeostasis > ubiquitin-proteasome system > ubiquitin-fold protein deconjugation > ubiquitin deconjugation > UBP deubiquitinase activities > deubiquitinase (UBP1-2) (2):
Lsat_1_v5_gn_1_72160, Lsat_1_v5_gn_6_60801

Protein homeostasis > ubiquitin-proteasome system > ubiquitin-fold protein deconjugation > ubiquitin deconjugation > UBP deubiquitinase activities > deubiquitinase (UBP26) (1):
Lsat_1_v5_gn_5_59280

Protein homeostasis > ubiquitin-proteasome system > ubiquitin-fold protein deconjugation > ubiquitin deconjugation > UBP deubiquitinase activities > deubiquitinase (UBP27) (1):
Lsat_1_v5_gn_2_67341

Protein homeostasis > ubiquitin-proteasome system > ubiquitin-fold protein deconjugation > ubiquitin deconjugation > UBP deubiquitinase activities > deubiquitinase (UBP3-4) (6):
Lsat_1_v5_gn_5_48621, Lsat_1_v5_gn_4_93300, Lsat_1_v5_gn_3_91040, Lsat_1_v5_gn_7_54181, Lsat_1_v5_gn_5_107881, Lsat_1_v5_gn_2_71181

Protein homeostasis > ubiquitin-proteasome system > ubiquitin-fold protein deconjugation > ubiquitin deconjugation > UBP deubiquitinase activities > deubiquitinase (UBP5/8-11) (5):
Lsat_1_v5_gn_2_35221, Lsat_1_v5_gn_3_14860, Lsat_1_v5_gn_6_34761, Lsat_1_v5_gn_8_98701, Lsat_1_v5_gn_9_15821

Protein homeostasis > ubiquitin-proteasome system > ubiquitin-fold protein deconjugation > ubiquitin deconjugation > UBP deubiquitinase activities > deubiquitinase (UBP6-7) (3):
Lsat_1_v5_gn_4_95921 Lsat_1_v5_gn_1_36421 Lsat_1_v5_gn_1_44701

Protein homeostasis > ubiquitin-proteasome system > ubiquitin-fold protein deconjugation > ubiquitin deconjugation > UBP deubiquitinase activities > deubiquitinase (UBP12-13) (5):
Lsat_1_v5_gn_2_102201, Lsat_1_v5_gn_0_20981, Lsat_1_v5_gn_1_56460, Lsat_1_v5_gn_2_107361, Lsat_1_v5_gn_2_93700

Protein homeostasis > ubiquitin-proteasome system > ubiquitin-fold protein deconjugation > ubiquitin deconjugation > UBP deubiquitinase activities > deubiquitinase (UBP15-21) (4):
Lsat_1_v5_gn_9_76000, Lsat_1_v5_gn_9_101220, Lsat_1_v5_gn_5_52800, Lsat_1_v5_gn_1_1740

Protein homeostasis > ubiquitin-proteasome system > ubiquitin-fold protein deconjugation > ubiquitin deconjugation > UBP deubiquitinase activities > deubiquitinase (UBP22) (2):
Lsat_1_v5_gn_8_61360, Lsat_1_v5_gn_3_22740

Protein homeostasis > ubiquitin-proteasome system > ubiquitin-fold protein deconjugation > ubiquitin deconjugation > UBP deubiquitinase activities > deubiquitinase (UBP23) (1):
Lsat_1_v5_gn_5_91020

Protein homeostasis > ubiquitin-proteasome system > ubiquitin-fold protein deconjugation > ubiquitin deconjugation > UBP deubiquitinase activities > deubiquitinase (UBP24) (3):
Lsat_1_v5_gn_1_98220, Lsat_1_v5_gn_4_28840, Lsat_1_v5_gn_6_26100
